# Other glycan degradation - Actinotignum urinale
KEGG pathway auu00511
Organism: Actinotignum urinale (Prokaryotes > Bacteria > Actinomycetota > Actinotignum)
Genes are placed on KEGG's reference pathway by orthology. The organism may not use every step.
Only part of this genome's gene assignments is listed here.
Class: Metabolism > Glycan biosynthesis and metabolism

## Genes
CJ184_003675: glycoside hydrolase family 2 TIM barrel-domain containing protein [K01190; EC 3.2.1.23]
